A KEGG organism pathway
Organism: Oceanicoccus sagamiensis (Prokaryotes > Bacteria > other Gammaproteobacteria > Oceanicoccus)
Projected from a reference pathway through KEGG orthologs, so not all of it need apply to this organism.

Genes
- BST96_00610: DNA mismatch repair protein MutS [K03555]
- BST96_09630: DNA mismatch repair protein MutL [K03572]
- BST96_08350: DNA helicase II [K03657; EC 5.6.2.4]
- BST96_01190: exodeoxyribonuclease I [K01141; EC 3.1.11.1]
- BST96_15160: exodeoxyribonuclease VII large subunit [K03601; EC 3.1.11.6]
- BST96_04665: exodeoxyribonuclease VII small subunit [K03602; EC 3.1.11.6]
- BST96_15530: single-stranded-DNA-specific exonuclease RecJ [K07462; EC 3.1.-.-]
- BST96_10415: single-stranded DNA-binding protein [K03111]
- BST96_13285: DNA polymerase III subunit alpha [K02337; EC 2.7.7.7]
- BST96_07630: DNA polymerase III subunit beta [K02338; EC 2.7.7.7]
- BST96_18320: DNA polymerase III subunit gamma/tau [K02343; EC 2.7.7.7]
- BST96_11520: DNA polymerase III subunit delta [K02340; EC 2.7.7.7]
- BST96_16355: DNA polymerase III subunit delta' [K02341; EC 2.7.7.7]
- BST96_14080: DNA polymerase III subunit epsilon [K02342; EC 2.7.7.7]
- BST96_18135: DNA polymerase III subunit epsilon [K02342; EC 2.7.7.7]
- BST96_15400: hypothetical protein [K02339; EC 2.7.7.7]
- BST96_15820: DNA ligase (NAD(+)) LigA [K01972; EC 6.5.1.2]

Name of this pathway: Mismatch repair - Oceanicoccus sagamiensis
KEGG pathway osg03430
Class: Genetic Information Processing > Replication and repair
